A KEGG organism pathway
Organism: Oreochromis aureus (blue tilapia) (Eukaryotes > Animals > Fishes > other Teleostei)
The steps and any description are KEGG's general ones. This genome's genes are matched to them by orthology.

## Genes
* ngfra (116309291): tumor necrosis factor receptor superfamily member 16 [K02583]
* nradd (116325413): tumor necrosis factor receptor superfamily member 16 [K02583]
* ngfrb (116329610): nerve growth factor receptor b [K02583]
* 116321994: membrane cofactor protein-like isoform X1 [K04007]
* 116321995: membrane cofactor protein-like isoform X1 [K04007]
* 116322894: acetylcholine receptor subunit alpha [K04803]
* 116323556: acetylcholine receptor subunit alpha-like [K04803]
* 116310276: neural cell adhesion molecule 2 [K06491]
* ncam3 (116314983): neural cell adhesion molecule 1 isoform X1 [K06491]
* ncam1a (116326355): neural cell adhesion molecule 1a isoform X7 [K06491]
* ncam1b (116336123): neural cell adhesion molecule 1b [K06491]
* nectin4a (116315505): poliovirus receptor-related 4 [K06593]
* nectin4b (116326794): poliovirus receptor-related 4 [K06593]
* npc1 (116316210): NPC intracellular cholesterol transporter 1 [K12385]
* 116314316: low affinity immunoglobulin gamma Fc region receptor II-like [K12560]
* 116321146: low affinity immunoglobulin gamma Fc region receptor II-like [K12560]
* 120436245: B-cell receptor CD22-like [K12560]
* 120439145: low affinity immunoglobulin gamma Fc region receptor II-like [K12560]

This pathway is Virion - Ebolavirus, Lyssavirus and Morbillivirus - Oreochromis aureus (blue tilapia).
KEGG pathway oau03265
Class: Genetic Information Processing > Information processing in viruses
